Phenylalanine metabolism in unclassified Bacteroidales (metagenomic species pangenome msp_1978)
Subsystem of Gut microbiome atlas model msp_1978, a genome-scale metabolic model of unclassified Bacteroidales (metagenomic species pangenome msp_1978). It holds 9 reactions.
The model file names no subsystems; reactions are grouped by the subsystem or pathway that their identifiers have in BiGG, VMH, KEGG or MetaCyc, so a group may be only a fragment of its pathway.

1. L-Phenylalanine:2-oxoglutarate aminotransferase (rxn00493), EC 2.6.1.1, 2.6.1.1, 2.6.1.9, 2.6.1.5, 2.6.1.57, 2.6.1.58, 2.6.1.9
   2-Oxoglutarate + L-Phenylalanine <=> L-Glutamate + Phenylpyruvate  (cytosol)

2. D-Phenylalanine:2-oxoglutarate aminotransferase (rxn01156), EC 2.6.1.21
   2-Oxoglutarate + D-Phenylalanine <=> Phenylpyruvate + D-Glutamate  (cytosol)

3. 4-hydroxy-2-oxopentanoate pyruvate-lyase (rxn00540), EC 4.1.3.39
   Pyruvate + Acetaldehyde <=> 4-Hydroxy-2-oxovalerate  (cytosol)

4. S-Adenosyl-L-methionine:caffeoyl-CoA 3-O-methyltransferase (rxn01426), EC 2.1.1.104
   S-Adenosyl-L-methionine + Caffeoyl-CoA => S-Adenosyl-homocysteine + H+ + Feruloyl-CoA  (cytosol)

5. Phenylpropanoate:NAD+ delta2-oxidoreductase (rxn01610), EC 1.3.1.31
   NADH + H+ + (E)-Cinnamate => NAD + Phenylpropanoate  (cytosol)

6. 2-hydroxy-6-ketonona-2,4-dienedioic acid hydrolase (rxn01895), EC 3.7.1.-
   H2O + 2-Hydroxy-6-oxonona-2,4-diene-1,9-dioate => Succinate + H+ + Oxopent-4-enoate  (cytosol)

7. 2-oxopent-4-enoate hydratase (rxn01893), EC 4.2.1.80
   H2O + Oxopent-4-enoate => 4-Hydroxy-2-oxovalerate  (cytosol)

8. 2-hydroxy-6-ketononotrienedioate hydrolase (rxn04604), EC 3.7.1.-
   H2O + 2-Hydroxy-6-ketononatrienedioate => H+ + Fumarate + Oxopent-4-enoate  (cytosol)

9. (S)-3-hydroxyacyl-CoA:NAD+ oxidoreductase (rxn04750), EC 1.1.1.35
   NADH + H+ + 3-Oxoadipyl-CoA => NAD + (3S)-3-Hydroxyadipyl-CoA  (cytosol)